Carbohydrate-active enzymes of one genome, by CAZy family (locus or protein name [GenBank protein]).
Glycoside Hydrolases (GH) in 69 proteins; GlycosylTransferases (GT) in 61 proteins; Polysaccharide Lyases (PL) in 1 proteins; Carbohydrate Esterases (CE) in 4 proteins; Carbohydrate-Binding Modules (CBM) in 10 proteins

GH1 (2): AAEP80_05880 (fragment) [XQJ12887.1]; AAEP80_07350 [XQJ12457.1]
GH2 (4): AAEP80_07140 [XQJ12415.1]; AAEP80_06020 [XQJ12198.1]; AAEP80_05810 [XQJ12158.1]; AAEP80_00115 [XQJ11058.1]
GH3 (3): AAEP80_07295 [XQJ12446.1]; AAEP80_18560 [XQJ11022.1]; AAEP80_06950 [XQJ12379.1]
GH4 (2): AAEP80_07065 [XQJ12400.1]; AAEP80_08385 [XQJ12651.1]
GH5 (3): AAEP80_16040 [XQJ10538.1]; AAEP80_08840 [XQJ12738.1]; AAEP80_06925 [XQJ12374.1]
GH6 (2): AAEP80_09225 [XQJ12812.1]; AAEP80_14990 [XQJ10348.1]
GH8 (1): AAEP80_08530 [XQJ12679.1]
GH13 (8): AAEP80_08550 (TreY) [XQJ12683.1]; AAEP80_14020 [XQJ10169.1]; AAEP80_15260 [XQJ10397.1]; AAEP80_14025 [XQJ10170.1]; AAEP80_16985 [XQJ10719.1]; AAEP80_12820 (TreS) [XQJ09946.1]; AAEP80_16790 [XQJ10680.1]; AAEP80_05325 [XQJ12067.1]
GH15 (2): AAEP80_05260 [XQJ12054.1]; AAEP80_10575 [XQJ09523.1]
GH16 (2): AAEP80_16435 [XQJ10616.1]; AAEP80_14440 [XQJ10245.1]
GH18 (2): AAEP80_17315 (fragment) [XQJ10782.1]; AAEP80_08850 [XQJ12740.1]
GH18+CBM5+CBM5 (1): AAEP80_10315 [XQJ09473.1]
GH20 (1): AAEP80_06115 [XQJ12215.1]
GH25 (1): AAEP80_14980 [XQJ10346.1]
GH26 (2): AAEP80_07255 (OpgC) [XQJ12438.1]; AAEP80_11480 [XQJ09694.1]
GH29 (1): AAEP80_00305 [XQJ11094.1]
GH31 (1): AAEP80_07420 (YicI) [XQJ12470.1]
GH35 (1): AAEP80_17015 [XQJ10725.1]
GH36 (1): AAEP80_16505 [XQJ10629.1]
GH38 (2): AAEP80_08845 [XQJ12739.1]; AAEP80_00925 [XQJ11212.1]
GH51 (1): AAEP80_17045 [XQJ10730.1]
GH54+CBM13+CBM13 (1): AAEP80_07300 [XQJ12447.1]
GH55 (1): AAEP80_16440 [XQJ10617.1]
GH65 (1): AAEP80_01960 [XQJ11413.1]
GH76 (1): AAEP80_04310 [XQJ11867.1]
GH78 (3): AAEP80_16725 [XQJ10670.1]; AAEP80_16635 [XQJ10654.1]; AAEP80_16675 [XQJ10662.1]
GH92 (1): AAEP80_02100 [XQJ11441.1]
GH114 (1): AAEP80_01805 [XQJ11382.1]
GH125 (2): AAEP80_06955 [XQJ12380.1]; AAEP80_11220 [XQJ09645.1]
GH127 (1): AAEP80_16945 [XQJ10711.1]
GH171 (1): AAEP80_04370 [XQJ11879.1]
GH184 (1): AAEP80_10025 [XQJ09415.1]
GHnc (4): AAEP80_13840 [XQJ10134.1]; AAEP80_01225 [XQJ11269.1]; AAEP80_02500 [XQJ11520.1]; AAEP80_11815 [XQJ09759.1]
GHnc+CBM50 (1): AAEP80_04855 [XQJ11973.1]
GT2 (19): AAEP80_06435 [XQJ12279.1]; AAEP80_08515 [XQJ12676.1]; AAEP80_17785 [XQJ10872.1]; AAEP80_14840 [XQJ10318.1]; AAEP80_14925 [XQJ10335.1]; AAEP80_14410 [XQJ10239.1]; AAEP80_10310 [XQJ09472.1]; AAEP80_08540 [XQJ12681.1]; AAEP80_07245 [XQJ12436.1]; AAEP80_14455 [XQJ10248.1]; AAEP80_06980 [XQJ12385.1]; AAEP80_14890 [XQJ10328.1]; AAEP80_14460 [XQJ10249.1]; AAEP80_08235 [XQJ12622.1]; AAEP80_14865 [XQJ10323.1]; AAEP80_14845 [XQJ10319.1]; AAEP80_02485 [XQJ11517.1]; AAEP80_11475 [XQJ09693.1]; AAEP80_14415 [XQJ10240.1]
GT2+GTnc (1): AAEP80_14870 [XQJ10324.1]
GT4 (15): AAEP80_12315 [XQJ09852.1]; AAEP80_12850 (GlgA) [XQJ09952.1]; AAEP80_14970 [XQJ10344.1]; AAEP80_06415 [XQJ12275.1]; AAEP80_14960 [XQJ10342.1]; AAEP80_14885 [XQJ10327.1]; AAEP80_05940 [XQJ12182.1]; AAEP80_14435 [XQJ10244.1]; AAEP80_06425 [XQJ12277.1]; AAEP80_12810 [XQJ12928.1]; AAEP80_05965 [XQJ12187.1]; AAEP80_15125 [XQJ10372.1]; AAEP80_10045 [XQJ09419.1]; AAEP80_10875 [XQJ09580.1]; AAEP80_05960 [XQJ12186.1]
GT9 (3): AAEP80_12325 [XQJ09854.1]; AAEP80_12295 [XQJ09848.1]; AAEP80_12335 [XQJ09856.1]
GT20 (1): AAEP80_14560 (OtsA) [XQJ10265.1]
GT28 (2): AAEP80_10450 [XQJ09498.1]; AAEP80_04785 [XQJ11959.1]
GT39 (1): AAEP80_17600 [XQJ10835.1]
GT51 (3): AAEP80_12610 [XQJ09909.1]; AAEP80_15335 [XQJ10410.1]; AAEP80_08340 [XQJ12642.1]
GT81 (1): AAEP80_04580 [XQJ11918.1]
GT83 (1): AAEP80_17515 [XQJ10820.1]
GT119 (2): AAEP80_10445 (FtsW) [XQJ09497.1]; AAEP80_03115 [XQJ11639.1]
GT133 (1): AAEP80_05955 [XQJ12185.1]
GTnc (10): AAEP80_14780 [XQJ10306.1]; AAEP80_14425 [XQJ10242.1]; AAEP80_08245 [XQJ12624.1]; AAEP80_00120 [XQJ11059.1]; AAEP80_12320 [XQJ09853.1]; AAEP80_14920 [XQJ10334.1]; AAEP80_14895 [XQJ10329.1]; AAEP80_15555 [XQJ10450.1]; AAEP80_14450 [XQJ10247.1]; AAEP80_06430 [XQJ12278.1]
PL8 (1): AAEP80_18135 [XQJ10939.1]
CE7 (1): AAEP80_11350 [XQJ12917.1]
CE9 (2): AAEP80_02175 (NagA) [XQJ11456.1]; AAEP80_00855 (NagA) [XQJ11198.1]
CE14 (1): AAEP80_07690 (McA) [XQJ12522.1]
CBM5+GH18 (1): AAEP80_08105 [XQJ12599.1]
CBM16+GH18 (1): AAEP80_08695 [XQJ12709.1]
CBM48+GH13 (4): AAEP80_08555 (GlgX) [XQJ12684.1]; AAEP80_14030 (GlgB) [XQJ10171.1]; AAEP80_08545 (TreZ) [XQJ12682.1]; AAEP80_16425 (GlgX) [XQJ10614.1]
CBM50+CBM50+CBM50+GH184 (1): AAEP80_10385 [XQJ09486.1]

Together, these records describe Curtobacterium sp. L3-7.